Cell division > DNA replication > elongation > DNA polymerase epsilon complex > non-catalytic component Dpb2
Lotus japonicus, MapMan bin assignment (MapMan store resource 543)

Identifier: 13.1.3.3.2
Parent bin: Cell division > DNA replication > elongation > DNA polymerase epsilon complex

Genes assigned to this bin (1):
- lotjagi2g1v0185400
